UDP-N-acetyl-alpha-D-glucosamine biosynthesis in Erysipelothrix rhusiopathiae ATCC 19414

Class: Nucleotide-sugar biosynthesis. Proteins placed by automatic annotation (unreviewed entries).

Sub-pathway: UDP-N-acetyl-alpha-D-glucosamine from N-acetyl-alpha-D-glucosamine 1-phosphate
Step 1 of 1: UDP-N-acetylglucosamine diphosphorylase (EC 2.7.7.23); glucosamine-1-phosphate N-acetyltransferase (EC 2.3.1.157). Genes: glmU (HMPREF0357_10717, E7FWJ9)
  N-acetyl-alpha-D-glucosamine 1-phosphate + UTP + H(+) = UDP-N-acetyl-alpha-D-glucosamine + diphosphate [RHEA:13509]
  alpha-D-glucosamine 1-phosphate + acetyl-CoA = N-acetyl-alpha-D-glucosamine 1-phosphate + CoA + H(+) [RHEA:13725]
